Phytohormone action > abscisic acid > perception and signalling > receptor activities > recruitment factor (CAR)
Brachypodium distachyon, MapMan bin assignment (PLAZA 5.0)

Identifier: 11.1.2.1.2
Parent bin: Phytohormone action > abscisic acid > perception and signalling > receptor activities

Genes assigned to this bin (4):
- LOC100834582 (protein C2-DOMAIN ABA-RELATED 5)
- LOC100828655 (GTPase activating protein 1)
- LOC100840132 (GTPase activating protein 1)
- LOC100844916 (GTPase activating protein 1)
